Organism: Lotus japonicus
Source: MapMan bin assignment (MapMan store resource 543)

Genes assigned to this bin (1):
- lotjagi1g1v0017100

MapMan bin: Protein translocation > mitochondrion > inner mitochondrion membrane TIM translocation system > regulatory channel opening component Tim50
Identifier: 23.2.2.3
Parent bin: Protein translocation > mitochondrion > inner mitochondrion membrane TIM translocation system
